Organism: Fusarium mangiferae. Proteins placed by automatic annotation (unreviewed entries).

Other members. Genes: FMAN_09864 (A0A1L7TP26)

Pathway: S-adenosylmethioninamine biosynthesis (amine and polyamine biosynthesis) in Fusarium mangiferae.
